RNA biosynthesis > transcriptional regulation > MYB  transcription factor superfamily > transcription factor (MYB)
Brassica napus, MapMan bin assignment (PLAZA 5.0)

Identifier: 15.5.2.1
Parent bin: RNA biosynthesis > transcriptional regulation > MYB  transcription factor superfamily

Genes assigned to this bin (467):
A01p01270, A01p01710, A01p03560, A01p04830, A01p05580, A01p09840, A01p10780, A01p12750, A01p13920, A01p16830, A01p19530, A01p24320, A01p30920, A01p31780, A01p39740, A01p40070, A01p40710, A01p40770, A01p42330, A02p00410, A02p01560, A02p02720, A02p03000, A02p03680, A02p04490,
A02p06880, A02p07470, A02p08370, A02p09350, A02p09950, A02p11690, A02p13640, A02p14870, A02p19080, A02p19330, A02p19500, A02p24150, A02p24160, A02p33130, A02p35640, A02p36150, A02p36270, A02p36940, A02p38250, A02p39440, A02p41250, A02p41260, A02p41680, A02p42330, A02p44070,
A03p03420, A03p04480, A03p05060, A03p05670, A03p06550, A03p07100, A03p07950, A03p08500, A03p11490, A03p12030, A03p12690, A03p14330, A03p14730, A03p15610, A03p15760, A03p17420, A03p18170, A03p20310, A03p20770, A03p25970, A03p26810, A03p28540, A03p32510, A03p34720, A03p35640,
A03p35990, A03p36120, A03p37820, A03p43200, A03p43330, A03p43580, A03p45980, A03p46580, A03p47010, A03p47660, A03p50730, A03p51510, A03p52780, A03p53620, A03p56090, A03p57760, A03p61540, A03p62000, A03p63210, A03p65050, A04p01190, A04p12410, A04p13260, A04p13470, A04p13480,
A04p13580, A04p17750, A04p24010, A04p24940, A04p28180, A04p34840, A05p00470, A05p00650, A05p06530, A05p08330, A05p08970, A05p13220, A05p14390, A05p35520, A05p35900, A05p36740, A05p37900, A05p40240, A05p41530, A05p44180, A05p44470, A05p44820, A06p06230, A06p10350, A06p12460,
A06p14620, A06p14820, A06p14830, A06p18020, A06p18850, A06p21060, A06p29050, A06p29180, A06p32080, A06p32660, A06p36900, A06p38200, A06p38400, A06p39770, A06p40270, A06p40800, A06p40910, A06p40930, A06p43460, A06p48940, A07p08020, A07p09240, A07p12550, A07p14270, A07p16650,
A07p17930, A07p21430, A07p25080, A07p25400, A07p27250, A07p29300, A07p29420, A07p31560, A07p32050, A07p33250, A07p33330, A07p33350, A07p34730, A07p35890, A07p39370, A07p39940, A07p40230, A07p40240, A07p40380, A07p44300, A08p00040, A08p09810, A08p13330, A08p13980, A08p15180,
A08p15910, A08p17590, A08p17940, A08p22590, A08p24130, A08p27480, A08p30250, A08p30260, A08p30350, A08p30630, A08p34510, A09p01210, A09p03520, A09p03540, A09p03850, A09p03900, A09p04160, A09p04780, A09p05730, A09p07110, A09p09160, A09p14010, A09p15190, A09p25740, A09p31990,
A09p39210, A09p42110, A09p43170, A09p46190, A09p48720, A09p52710, A09p59750, A09p59870, A09p60170, A09p60890, A09p65450, A10p04810, A10p12340, A10p13300, A10p13330, A10p17010, A10p18020, A10p21650, A10p22450, A10p22610, A10p23560, A10p23930, A10p24170, A10p25290, A10p26240,
A10p27290, A10p29390, A10p33310, BNapus_Darmor_BZH_scaffold_113p00070, BNapus_Darmor_BZH_scaffold_118p00080, BNapus_Darmor_BZH_scaffold_129p00140, BNapus_Darmor_BZH_scaffold_145p00170, BNapus_Darmor_BZH_scaffold_232p00020, BNapus_Darmor_BZH_scaffold_38p00200, BNapus_Darmor_BZH_scaffold_97p00090, C01p01430, C01p01880, C01p03850, C01p05240, C01p06160, C01p11470, C01p12750, C01p15360, C01p16950, C01p21110, C01p24550, C01p30240, C01p39320, C01p40670, C01p50710,
C01p51550, C01p52340, C01p52420, C02p04350, C02p05780, C02p06690, C02p07300, C02p07650, C02p08480, C02p09350, C02p11430, C02p12160, C02p13030, C02p14090, C02p15500, C02p22010, C02p24320, C02p25930, C02p31050, C02p31580, C02p31850, C02p32020, C02p38020, C02p50930, C02p54470,
C02p55130, C02p55980, C02p56600, C02p57220, C02p57560, C02p59160, C02p61180, C02p61210, C02p61610, C02p62210, C02p64320, C02p64560, C03p03850, C03p04970, C03p05790, C03p06630, C03p07570, C03p08080, C03p09160, C03p09900, C03p13290, C03p14110, C03p14890, C03p16710, C03p17210,
C03p18270, C03p18430, C03p20620, C03p21200, C03p23850, C03p24410, C03p30970, C03p32130, C03p34520, C03p39590, C03p42190, C03p43280, C03p43780, C03p45880, C03p53070, C03p53260, C03p53610, C03p57440, C03p59880, C03p60850, C03p64410, C03p64560, C03p70240, C03p77180, C03p79500,
C03p81460, C03p83320, C03p84340, C03p86580, C03p87060, C04p00420, C04p00720, C04p07630, C04p10320, C04p11080, C04p17180, C04p24530, C04p31460, C04p31470, C04p46090, C04p47020, C04p47170, C04p47240, C04p47250, C04p47360, C04p52570, C04p60680, C04p61930, C04p65560, C04p72610,
C05p04500, C05p07540, C05p12150, C05p14720, C05p16830, C05p16960, C05p17020, C05p21770, C05p24170, C05p25170, C05p53910, C05p54330, C05p55190, C05p56690, C05p58650, C05p59320, C05p60730, C05p63860, C06p11440, C06p21040, C06p26690, C06p27330, C06p33200, C06p33350, C06p36850,
C06p37730, C06p39570, C06p39670, C06p39700, C06p39750, C06p40270, C06p41680, C06p47600, C06p48170, C06p48570, C06p48590, C06p48600, C06p48730, C06p53050, C07p12100, C07p14280, C07p18540, C07p20990, C07p24380, C07p33510, C07p36900, C07p36950, C07p37090, C07p37530, C07p37800,
C07p38450, C07p39860, C07p40020, C07p41600, C07p44660, C07p45050, C07p45630, C07p49960, C07p51190, C07p51990, C07p54410, C07p55940, C07p59300, C07p59660, C07p60850, C07p62300, C07p63630, C08p12960, C08p18280, C08p18710, C08p18870, C08p21660, C08p22870, C08p23870, C08p24700,
C08p25150, C08p28440, C08p31040, C08p32000, C08p32010, C08p35430, C08p36120, C08p43130, C08p43270, C08p43610, C08p44480, C08p49420, C09p01300, C09p03750, C09p04070, C09p04130, C09p04380, C09p05180, C09p06330, C09p07970, C09p08600, C09p10690, C09p16880, C09p18380, C09p45570,
C09p47260, C09p49480, C09p52260, C09p53580, C09p59320, C09p60300, C09p60520, C09p61800, C09p62400, C09p62850, C09p64300, C09p65330, C09p67120, C09p69770, C09p74220, C09p75060, C09p75410
